ecModel_batch_improved (Yeast-Species-GEMs, ec_Lachancea_thermotolerans_GEM): Longevity regulating pathway - multiple species
Organism: Lachancea thermotolerans
9 reactions and 8 genes.

reaction | equation | compartment | EC | gene rule | PMID
r_0147: adenylate cyclase | ATP → 3',5'-cyclic AMP + diphosphate | cytoplasm | 4.6.1.1 | C5DCI4_LACTC | -
r_0781: nicotinamidase | H2O + nicotinamide → ammonium + nicotinate | cytoplasm | 3.5.1.19 | C5E2Z6_LACTC | -
r_0255No1: catalase (No1) | 2 hydrogen peroxide + 2.2222e-09 prot_C5DLD8 → 2 H2O + oxygen | cytoplasm | - | C5DLD8_LACTC | -
r_0256No1: catalase (No1) | 2 hydrogen peroxide [peroxisome] + 1.2346e-07 prot_C5DID4 [cytoplasm] → 2 H2O [peroxisome] + oxygen [peroxisome] | several | - | C5DID4_LACTC | -
arm_r_0767: NAD nucleosidase nuclear (arm) | H2O + NAD → pmet_r_0767 | nucleus | - | C5DEF2_LACTC or C5DKY5_LACTC or C5DM38_LACTC or C5DBH1_LACTC | -
r_0767No1: NAD nucleosidase nuclear (No1) | pmet_r_0767 [nucleus] + 2.0129e-05 prot_C5DEF2 [cytoplasm] → ADP-ribose [nucleus] + H+ [nucleus] + nicotinamide [nucleus] | several | - | C5DEF2_LACTC | -
r_0767No2: NAD nucleosidase nuclear (No2) | pmet_r_0767 [nucleus] + 2.0129e-05 prot_C5DKY5 [cytoplasm] → ADP-ribose [nucleus] + H+ [nucleus] + nicotinamide [nucleus] | several | - | C5DKY5_LACTC | -
r_0767No3: NAD nucleosidase nuclear (No3) | pmet_r_0767 [nucleus] + 2.0129e-05 prot_C5DM38 [cytoplasm] → ADP-ribose [nucleus] + H+ [nucleus] + nicotinamide [nucleus] | several | - | C5DM38_LACTC | -
r_0767No4: NAD nucleosidase nuclear (No4) | pmet_r_0767 [nucleus] + 2.0129e-05 prot_C5DBH1 [cytoplasm] → ADP-ribose [nucleus] + H+ [nucleus] + nicotinamide [nucleus] | several | - | C5DBH1_LACTC | -

Genes: C5DCI4_LACTC, C5E2Z6_LACTC, C5DLD8_LACTC, C5DID4_LACTC, C5DEF2_LACTC, C5DKY5_LACTC, C5DM38_LACTC, C5DBH1_LACTC